Pathway: Nucleotide excision repair - Mucilaginibacter jinjuensis
KEGG pathway mjj03420
Organism: Mucilaginibacter jinjuensis (Prokaryotes > Bacteria > Bacteroidota > Mucilaginibacter)
The steps and any description are KEGG's general ones. This genome's genes are matched to them by orthology.
Class: Genetic Information Processing > Replication and repair

Genes
  mfd (PQO05_26440): transcription-repair coupling factor [K03723; EC 5.6.2.4]
  uvrA (PQO05_13220): excinuclease ABC subunit UvrA [K03701]
  uvrA (PQO05_22600): excinuclease ABC subunit UvrA [K03701]
  uvrA (PQO05_24030): excinuclease ABC subunit UvrA [K03701]
  uvrB (PQO05_02535): excinuclease ABC subunit UvrB [K03702]
  uvrC (PQO05_22300): excinuclease ABC subunit UvrC [K03703]
  PQO05_02220: ATP-dependent DNA helicase [K03657; EC 5.6.2.4]
  PQO05_19360: exodeoxyribonuclease V subunit gamma [K03657; EC 5.6.2.4]
  polA (PQO05_00205): DNA polymerase I [K02335; EC 2.7.7.7]
  ligA (PQO05_21120): NAD-dependent DNA ligase LigA [K01972; EC 6.5.1.2]
